A KEGG organism pathway
Organism: Halorubrum sp. PV6 (Prokaryotes > Archaea > Methanobacteriota > Halorubrum)
Derived from the reference map by orthology, which does not show that the pathway is active here.
Only part of this genome's gene assignments is listed here.

## Genes
* DOS48_11765: NADP-dependent isocitrate dehydrogenase [K00031; EC 1.1.1.42]
* DOS48_04325: alanine--glyoxylate aminotransferase [K00830; EC 2.6.1.44, 2.6.1.45, 2.6.1.51]
* mvk (DOS48_08830): mevalonate kinase [K00869; EC 2.7.1.36]
* DOS48_11120: hydroxymethylglutaryl-CoA lyase [K01640; EC 4.1.3.4]
* DOS48_11035: long-chain fatty acid--CoA ligase [K01897; EC 6.2.1.3]
* DOS48_07710: superoxide dismutase [K04564; EC 1.15.1.1]
* DOS48_12730: superoxide dismutase [K04564; EC 1.15.1.1]

The pathway described above: Peroxisome - Halorubrum sp. PV6
KEGG pathway halp04146
Class: Cellular Processes > Transport and catabolism

Peroxisomes are essential organelles that play a key role in redox signalling and lipid homeostasis. They contribute to many crucial metabolic processes such as fatty acid oxidation, biosynthesis of ether lipids and free radical detoxification. The biogenesis of peroxisomes starts with the early peroxins PEX3, PEX16 and PEX19 and proceeds via several steps. The import of membrane proteins into peroxisomes needs PEX19 for recognition, targeting and insertion via docking at PEX3. Matrix proteins in the cytosol are recognized by peroxisomal targeting signals (PTS) and transported to the docking complex at the peroxisomal membrane. Peroxisomes' deficiencies lead to severe and often fatal inherited peroxisomal disorders (PD). PDs are usually classified in two groups. The first group is disorders of peroxisome biogenesis which include Zellweger syndrome, and the second group is single peroxisomal enzyme deficiencies.
